L-histidine degradation into L-glutamate in Bos indicus

Class: Amino-acid degradation. Proteins placed by automatic annotation (unreviewed entries).

Sub-pathway: N-formimidoyl-L-glutamate from L-histidine
Step 2 of 3: urocanate hydratase (EC 4.2.1.49). Genes: UROC1 (A0A6P5B5B7)
  4-imidazolone-5-propanoate = trans-urocanate + H2O [RHEA:13101]

Not placed at a step:
Other members. Genes: FTCD (A0A6P5C0W2)
